A KEGG organism pathway
Organism: Sutcliffiella horikoshii (Prokaryotes > Bacteria > Bacilli > Sutcliffiella)
Genes are placed on KEGG's reference pathway by orthology. The organism may not use every step.

[Genes]
  B4U37_01385: D-alanine--D-alanine ligase A [K01921; EC 6.3.2.4]
  B4U37_01435: alanine racemase [K01775; EC 5.1.1.1]
  B4U37_01395: UDP-N-acetylmuramoyl-tripeptide--D-alanyl-D-alanine ligase [K01929; EC 6.3.2.10]
  B4U37_09475: phospho-N-acetylmuramoyl-pentapeptide-transferase [K01000; EC 2.7.8.13]
  B4U37_14835: undecaprenyldiphospho-muramoylpentapeptide beta-N-acetylglucosaminyltransferase [K02563; EC 2.4.1.227]
  B4U37_02425: hypothetical protein [K07260; EC 3.4.17.14]
  B4U37_11855: peptidase M15 [K07260; EC 3.4.17.14]
  B4U37_07545: vancomycin resistance protein [K18346]

Name of this pathway: Vancomycin resistance - Sutcliffiella horikoshii
KEGG pathway bhk01502
Class: Human Diseases > Drug resistance: antimicrobial
